One subsystem of Gut microbiome atlas model msp_0448, a genome-scale metabolic model of unclassified Lachnospiraceae (metagenomic species pangenome msp_0448): 14 reactions.
The model file names no subsystems; reactions are grouped by the subsystem or pathway that their identifiers have in BiGG, VMH, KEGG or MetaCyc, so a group may be only a fragment of its pathway.

reaction | equation | compartment | EC | gene rule | PMID
ATP:D-ribose 5-phosphotransferase | ATP + D-Ribose -> ADP + ribose-5-phosphate | cytosol | 2.7.1.15 | - | -
ATP:D-ribose-5-phosphate pyrophosphotransferase | ATP + ribose-5-phosphate -> AMP + PRPP | cytosol | 2.7.6.1 | - | -
D-Ribose 1,5-phosphomutase | Ribose 1-phosphate <-> ribose-5-phosphate | cytosol | 5.4.2.2, 5.4.2.7 | - | -
2-Deoxy-D-ribose-5-phosphate acetaldehyde-lyase | deoxyribose-5-phosphate <-> Acetaldehyde + Glyceraldehyde3-phosphate | cytosol | 4.1.2.4 | - | -
Sedoheptulose-7-phosphate:D-glyceraldehyde-3-phosphate | Glyceraldehyde3-phosphate + Sedoheptulose7-phosphate -> ribose-5-phosphate + D-Xylulose5-phosphate | cytosol | 2.2.1.1 | - | -
D-Ribulose-5-phosphate 3-epimerase | D-Ribulose5-phosphate <-> D-Xylulose5-phosphate | cytosol | 5.1.3.1 | - | -
2-dehydro-3-deoxy-D-gluconate-6-phosphate | 2-Keto-3-deoxy-6-phosphogluconate <-> Pyruvate + Glyceraldehyde3-phosphate | cytosol | 4.1.2.14 | - | -
beta-D-Glucose:NAD+ 1-oxoreductase | NAD + beta-D-Glucose <-> NADH + H+ + Gluconolactone | cytosol | 1.1.1.47 | - | -
beta-D-Glucose:NADP+ 1-oxoreductase | NADP + beta-D-Glucose <-> NADPH + H+ + Gluconolactone | cytosol | 1.1.1.47 | - | -
D-gluconate:NADP+ oxidoreductase | NADPH + H+ + 2-Dehydro-D-gluconate -> NADP + GLCN | cytosol | 1.1.1.215 | - | -
D-gluconate hydro-lyase | GLCN -> H2O + 2-keto-3-deoxygluconate | cytosol | 4.2.1.39 | - | -
ATP:2-dehydro-3-deoxy-D-gluconate 6-phosphotransferase | ATP + 2-keto-3-deoxygluconate -> ADP + 2-Keto-3-deoxy-6-phosphogluconate | cytosol | 2.7.1.45 | - | -
6-Phospho-D-glucono-1,5-lactone lactonohydrolase | H2O + 6-phospho-D-glucono-1-5-lactone -> H+ + 6-Phospho-D-gluconate | cytosol | 3.1.1.31 | - | -
Deoxyribokinase | ADP + deoxyribose-5-phosphate <-> ATP + Thyminose | cytosol | 2.7.1.15 | - | -

Subsystem: Pentose phosphate pathway